Organism: Flavobacterium cerinum. Proteins placed by automatic annotation (unreviewed entries).

Sub-pathway: IMP from hypoxanthine
Step 1 of 1: hypoxanthine phosphoribosyltransferase (EC 2.4.2.8). Genes: hpt (EPI11_03430, A0A444HDC8)
  GMP + diphosphate = guanine + 5-phospho-alpha-D-ribose 1-diphosphate [RHEA:25424]
  IMP + diphosphate = hypoxanthine + 5-phospho-alpha-D-ribose 1-diphosphate [RHEA:17973]

Pathway: IMP biosynthesis via salvage pathway (purine metabolism) in Flavobacterium cerinum.
